Organism: Brassica napus
Source: MapMan bin assignment (PLAZA 5.0)

Genes assigned to this bin (8):
A03p28550, A03p32530, A03p32550, A09p40800, BNapus_Darmor_BZH_scaffold_133p00060, C03p39610, C03p39630, C05p23190

MapMan bin: RNA biosynthesis > RNA polymerase II-dependent transcription > transcription termination > R-loop removal > ribonuclease (RNH1)
Identifier: 15.3.6.2.2
Parent bin: RNA biosynthesis > RNA polymerase II-dependent transcription > transcription termination > R-loop removal
